FLRT1
Organism: Callithrix jacchus

Receptors in cell-cell communication lists:
1. ADGRL1: listed by ConnectomeDB2025; inferred from the human pair; PMID 22405201
2. ADGRL3: listed by ConnectomeDB2025; inferred from the human pair; PMID 22405201
3. UNC5B: listed by ConnectomeDB2025; inferred from the human pair; PMID 21673655, 26633812
4. UNC5C: listed by ConnectomeDB2025; inferred from the human pair; PMID 26633812
5. UNC5D: listed by ConnectomeDB2025; inferred from the human pair; PMID 26633812